Organism: Oryza glaberrima
Source: PlantRegMap (part 6 of 12)

Genes with the motif in their promoter, continued:
ORGLA03G0021000, ORGLA03G0021300, ORGLA03G0021400, ORGLA03G0021600, ORGLA03G0021900, ORGLA03G0022000, ORGLA03G0022300, ORGLA03G0022600, ORGLA03G0022700, ORGLA03G0022900, ORGLA03G0023000, ORGLA03G0023100, ORGLA03G0023200, ORGLA03G0024200, ORGLA03G0024500, ORGLA03G0024600, ORGLA03G0024800, ORGLA03G0025000, ORGLA03G0025100, ORGLA03G0025800, ORGLA03G0025900, ORGLA03G0026100, ORGLA03G0026300, ORGLA03G0026400, ORGLA03G0026500,
ORGLA03G0026700, ORGLA03G0027100, ORGLA03G0027300, ORGLA03G0027400, ORGLA03G0027600, ORGLA03G0027700, ORGLA03G0028200, ORGLA03G0028300, ORGLA03G0028600, ORGLA03G0028900, ORGLA03G0029800, ORGLA03G0029900, ORGLA03G0030000, ORGLA03G0030100, ORGLA03G0030400, ORGLA03G0031000, ORGLA03G0031100, ORGLA03G0031400, ORGLA03G0031600, ORGLA03G0031800, ORGLA03G0032300, ORGLA03G0032400, ORGLA03G0032900, ORGLA03G0033200, ORGLA03G0033300,
ORGLA03G0033600, ORGLA03G0033900, ORGLA03G0034100, ORGLA03G0034200, ORGLA03G0034400, ORGLA03G0034500, ORGLA03G0035100, ORGLA03G0035400, ORGLA03G0035500, ORGLA03G0035700, ORGLA03G0036200, ORGLA03G0036400, ORGLA03G0036600, ORGLA03G0036800, ORGLA03G0036900, ORGLA03G0037200, ORGLA03G0037300, ORGLA03G0037400, ORGLA03G0037600, ORGLA03G0038100, ORGLA03G0038400, ORGLA03G0038500, ORGLA03G0038600, ORGLA03G0039300, ORGLA03G0039400,
ORGLA03G0039900, ORGLA03G0040000, ORGLA03G0040100, ORGLA03G0040200, ORGLA03G0040400, ORGLA03G0040500, ORGLA03G0040700, ORGLA03G0040800, ORGLA03G0040900, ORGLA03G0041000, ORGLA03G0041200, ORGLA03G0041300, ORGLA03G0041400, ORGLA03G0041500, ORGLA03G0041600, ORGLA03G0042000, ORGLA03G0042200, ORGLA03G0042300, ORGLA03G0042700, ORGLA03G0043200, ORGLA03G0043300, ORGLA03G0043600, ORGLA03G0043700, ORGLA03G0044200, ORGLA03G0044300,
ORGLA03G0044500, ORGLA03G0044600, ORGLA03G0044800, ORGLA03G0045100, ORGLA03G0045600, ORGLA03G0046000, ORGLA03G0046200, ORGLA03G0046300, ORGLA03G0046500, ORGLA03G0046600, ORGLA03G0046700, ORGLA03G0046800, ORGLA03G0046900, ORGLA03G0047000, ORGLA03G0047100, ORGLA03G0047200, ORGLA03G0047300, ORGLA03G0047800, ORGLA03G0048100, ORGLA03G0048200, ORGLA03G0048300, ORGLA03G0048500, ORGLA03G0049100, ORGLA03G0049200, ORGLA03G0049400,
ORGLA03G0049500, ORGLA03G0049600, ORGLA03G0049700, ORGLA03G0049800, ORGLA03G0050200, ORGLA03G0050500, ORGLA03G0050800, ORGLA03G0051300, ORGLA03G0051400, ORGLA03G0051500, ORGLA03G0051600, ORGLA03G0051700, ORGLA03G0052000, ORGLA03G0052100, ORGLA03G0052200, ORGLA03G0052300, ORGLA03G0052700, ORGLA03G0052800, ORGLA03G0052900, ORGLA03G0053000, ORGLA03G0053100, ORGLA03G0053300, ORGLA03G0053600, ORGLA03G0053800, ORGLA03G0054000,
ORGLA03G0054100, ORGLA03G0054200, ORGLA03G0054500, ORGLA03G0055000, ORGLA03G0055100, ORGLA03G0055300, ORGLA03G0055500, ORGLA03G0055800, ORGLA03G0055900, ORGLA03G0056000, ORGLA03G0056100, ORGLA03G0056300, ORGLA03G0056400, ORGLA03G0056600, ORGLA03G0056700, ORGLA03G0056900, ORGLA03G0057200, ORGLA03G0057300, ORGLA03G0057400, ORGLA03G0057500, ORGLA03G0057800, ORGLA03G0058000, ORGLA03G0058400, ORGLA03G0058500, ORGLA03G0058700,
ORGLA03G0058800, ORGLA03G0058900, ORGLA03G0059800, ORGLA03G0060100, ORGLA03G0060200, ORGLA03G0060300, ORGLA03G0060400, ORGLA03G0060500, ORGLA03G0060700, ORGLA03G0060900, ORGLA03G0061000, ORGLA03G0061100, ORGLA03G0061300, ORGLA03G0061400, ORGLA03G0061500, ORGLA03G0061600, ORGLA03G0061700, ORGLA03G0061900, ORGLA03G0062000, ORGLA03G0062100, ORGLA03G0062300, ORGLA03G0062400, ORGLA03G0062600, ORGLA03G0062700, ORGLA03G0063100,
ORGLA03G0063300, ORGLA03G0063500, ORGLA03G0063600, ORGLA03G0063800, ORGLA03G0064100, ORGLA03G0064400, ORGLA03G0064800, ORGLA03G0064900, ORGLA03G0065000, ORGLA03G0065100, ORGLA03G0065300, ORGLA03G0065400, ORGLA03G0065700, ORGLA03G0065800, ORGLA03G0065900, ORGLA03G0066000, ORGLA03G0066500, ORGLA03G0066600, ORGLA03G0066700, ORGLA03G0066800, ORGLA03G0067100, ORGLA03G0067300, ORGLA03G0067900, ORGLA03G0068000, ORGLA03G0068200,
ORGLA03G0068800, ORGLA03G0069000, ORGLA03G0069200, ORGLA03G0069500, ORGLA03G0069600, ORGLA03G0069700, ORGLA03G0069800, ORGLA03G0070300, ORGLA03G0070400, ORGLA03G0070800, ORGLA03G0070900, ORGLA03G0071000, ORGLA03G0071100, ORGLA03G0071200, ORGLA03G0071400, ORGLA03G0071500, ORGLA03G0071900, ORGLA03G0072000, ORGLA03G0072100, ORGLA03G0072300, ORGLA03G0072700, ORGLA03G0072800, ORGLA03G0072900, ORGLA03G0073200, ORGLA03G0073500,
ORGLA03G0073600, ORGLA03G0074000, ORGLA03G0074200, ORGLA03G0074300, ORGLA03G0074400, ORGLA03G0074700, ORGLA03G0074900, ORGLA03G0075000, ORGLA03G0075100, ORGLA03G0075200, ORGLA03G0075300, ORGLA03G0075500, ORGLA03G0075700, ORGLA03G0075800, ORGLA03G0075900, ORGLA03G0076000, ORGLA03G0076100, ORGLA03G0076200, ORGLA03G0076600, ORGLA03G0076800, ORGLA03G0076900, ORGLA03G0077000, ORGLA03G0077200, ORGLA03G0077400, ORGLA03G0077600,
ORGLA03G0077700, ORGLA03G0077900, ORGLA03G0078300, ORGLA03G0078400, ORGLA03G0078500, ORGLA03G0078600, ORGLA03G0079000, ORGLA03G0079100, ORGLA03G0079500, ORGLA03G0079700, ORGLA03G0079900, ORGLA03G0080100, ORGLA03G0080200, ORGLA03G0080300, ORGLA03G0080400, ORGLA03G0080800, ORGLA03G0081000, ORGLA03G0081200, ORGLA03G0081400, ORGLA03G0081500, ORGLA03G0081800, ORGLA03G0081900, ORGLA03G0082100, ORGLA03G0082400, ORGLA03G0082800,
ORGLA03G0083400, ORGLA03G0083900, ORGLA03G0084100, ORGLA03G0084200, ORGLA03G0084400, ORGLA03G0084800, ORGLA03G0085100, ORGLA03G0085200, ORGLA03G0085500, ORGLA03G0085800, ORGLA03G0086400, ORGLA03G0086700, ORGLA03G0086900, ORGLA03G0087000, ORGLA03G0087100, ORGLA03G0087300, ORGLA03G0087400, ORGLA03G0087800, ORGLA03G0088300, ORGLA03G0088500, ORGLA03G0088700, ORGLA03G0088900, ORGLA03G0089500, ORGLA03G0089600, ORGLA03G0090200,
ORGLA03G0090300, ORGLA03G0090400, ORGLA03G0091100, ORGLA03G0091200, ORGLA03G0091300, ORGLA03G0091700, ORGLA03G0091900, ORGLA03G0092400, ORGLA03G0092500, ORGLA03G0092600, ORGLA03G0092700, ORGLA03G0092800, ORGLA03G0093500, ORGLA03G0093800, ORGLA03G0093900, ORGLA03G0094100, ORGLA03G0094400, ORGLA03G0094500, ORGLA03G0094800, ORGLA03G0095200, ORGLA03G0095300, ORGLA03G0096000, ORGLA03G0096200, ORGLA03G0096300, ORGLA03G0096400,
ORGLA03G0096500, ORGLA03G0096600, ORGLA03G0096700, ORGLA03G0096800, ORGLA03G0097100, ORGLA03G0097600, ORGLA03G0097700, ORGLA03G0098500, ORGLA03G0098600, ORGLA03G0098800, ORGLA03G0098900, ORGLA03G0099100, ORGLA03G0099800, ORGLA03G0100000, ORGLA03G0100300, ORGLA03G0100400, ORGLA03G0100500, ORGLA03G0101900, ORGLA03G0102200, ORGLA03G0102300, ORGLA03G0102600, ORGLA03G0102700, ORGLA03G0102800, ORGLA03G0102900, ORGLA03G0103600,
ORGLA03G0103800, ORGLA03G0103900, ORGLA03G0104300, ORGLA03G0104400, ORGLA03G0104500, ORGLA03G0104700, ORGLA03G0104800, ORGLA03G0105000, ORGLA03G0105300, ORGLA03G0105500, ORGLA03G0106400, ORGLA03G0106700, ORGLA03G0107100, ORGLA03G0107700, ORGLA03G0108100, ORGLA03G0108700, ORGLA03G0109000, ORGLA03G0109500, ORGLA03G0109600, ORGLA03G0109700, ORGLA03G0109800, ORGLA03G0109900, ORGLA03G0110000, ORGLA03G0110200, ORGLA03G0110400,
ORGLA03G0110500, ORGLA03G0110700, ORGLA03G0110800, ORGLA03G0111100, ORGLA03G0111200, ORGLA03G0111500, ORGLA03G0111600, ORGLA03G0111900, ORGLA03G0112200, ORGLA03G0112400, ORGLA03G0112500, ORGLA03G0112600, ORGLA03G0112800, ORGLA03G0113000, ORGLA03G0113100, ORGLA03G0113200, ORGLA03G0113300, ORGLA03G0113400, ORGLA03G0113900, ORGLA03G0114500, ORGLA03G0114700, ORGLA03G0114900, ORGLA03G0115200, ORGLA03G0115300, ORGLA03G0115400,
ORGLA03G0115600, ORGLA03G0115800, ORGLA03G0116100, ORGLA03G0116200, ORGLA03G0116400, ORGLA03G0116800, ORGLA03G0117300, ORGLA03G0117700, ORGLA03G0118100, ORGLA03G0118700, ORGLA03G0118800, ORGLA03G0119000, ORGLA03G0119100, ORGLA03G0119400, ORGLA03G0119500, ORGLA03G0119800, ORGLA03G0120200, ORGLA03G0120300, ORGLA03G0120900, ORGLA03G0121200, ORGLA03G0121300, ORGLA03G0121400, ORGLA03G0121500, ORGLA03G0121600, ORGLA03G0121700,
ORGLA03G0121800, ORGLA03G0121900, ORGLA03G0122100, ORGLA03G0122600, ORGLA03G0122700, ORGLA03G0122800, ORGLA03G0122900, ORGLA03G0123000, ORGLA03G0123100, ORGLA03G0123200, ORGLA03G0123600, ORGLA03G0123700, ORGLA03G0124200, ORGLA03G0124600, ORGLA03G0124700, ORGLA03G0125000, ORGLA03G0125200, ORGLA03G0125300, ORGLA03G0125700, ORGLA03G0125800, ORGLA03G0126100, ORGLA03G0126200, ORGLA03G0126500, ORGLA03G0126700, ORGLA03G0127300,
ORGLA03G0127600, ORGLA03G0127700, ORGLA03G0128100, ORGLA03G0128500, ORGLA03G0128600, ORGLA03G0128900, ORGLA03G0129000, ORGLA03G0129200, ORGLA03G0129300, ORGLA03G0129500, ORGLA03G0129800, ORGLA03G0130300, ORGLA03G0130600, ORGLA03G0130800, ORGLA03G0130900, ORGLA03G0131300, ORGLA03G0131400, ORGLA03G0131900, ORGLA03G0132100, ORGLA03G0132200, ORGLA03G0132400, ORGLA03G0132500, ORGLA03G0132900, ORGLA03G0133000, ORGLA03G0133100,
ORGLA03G0133200, ORGLA03G0133300, ORGLA03G0133400, ORGLA03G0133500, ORGLA03G0133800, ORGLA03G0133900, ORGLA03G0134000, ORGLA03G0134200, ORGLA03G0134300, ORGLA03G0135000, ORGLA03G0135100, ORGLA03G0135300, ORGLA03G0135400, ORGLA03G0135700, ORGLA03G0136100, ORGLA03G0136300, ORGLA03G0136400, ORGLA03G0136500, ORGLA03G0136600, ORGLA03G0136700, ORGLA03G0136800, ORGLA03G0137100, ORGLA03G0137200, ORGLA03G0137300, ORGLA03G0137600,
ORGLA03G0137800, ORGLA03G0137900, ORGLA03G0138200, ORGLA03G0138300, ORGLA03G0138400, ORGLA03G0138600, ORGLA03G0138700, ORGLA03G0138800, ORGLA03G0138900, ORGLA03G0140000, ORGLA03G0140200, ORGLA03G0140900, ORGLA03G0141100, ORGLA03G0141300, ORGLA03G0141400, ORGLA03G0141800, ORGLA03G0142000, ORGLA03G0142300, ORGLA03G0142800, ORGLA03G0142900, ORGLA03G0143000, ORGLA03G0143300, ORGLA03G0143400, ORGLA03G0143600, ORGLA03G0143700,
ORGLA03G0144000, ORGLA03G0144200, ORGLA03G0144400, ORGLA03G0145000, ORGLA03G0145500, ORGLA03G0146200, ORGLA03G0146500, ORGLA03G0146600, ORGLA03G0146700, ORGLA03G0147200, ORGLA03G0147500, ORGLA03G0147800, ORGLA03G0148100, ORGLA03G0148500, ORGLA03G0148600, ORGLA03G0148900, ORGLA03G0150000, ORGLA03G0150300, ORGLA03G0150400, ORGLA03G0150600, ORGLA03G0150800, ORGLA03G0151000, ORGLA03G0151100, ORGLA03G0151500, ORGLA03G0151900,
ORGLA03G0152100, ORGLA03G0152300, ORGLA03G0152400, ORGLA03G0152500, ORGLA03G0152800, ORGLA03G0153100, ORGLA03G0153200, ORGLA03G0153300, ORGLA03G0153700, ORGLA03G0154100, ORGLA03G0155100, ORGLA03G0155200, ORGLA03G0155700, ORGLA03G0156200, ORGLA03G0156500, ORGLA03G0157000, ORGLA03G0157100, ORGLA03G0157200, ORGLA03G0157400, ORGLA03G0157800, ORGLA03G0157900, ORGLA03G0158000, ORGLA03G0158200, ORGLA03G0158600, ORGLA03G0159000,
ORGLA03G0159100, ORGLA03G0159200, ORGLA03G0159300, ORGLA03G0159500, ORGLA03G0159600, ORGLA03G0159700, ORGLA03G0159800, ORGLA03G0160100, ORGLA03G0160500, ORGLA03G0160600, ORGLA03G0161000, ORGLA03G0161100, ORGLA03G0161200, ORGLA03G0161300, ORGLA03G0161800, ORGLA03G0162100, ORGLA03G0162200, ORGLA03G0162300, ORGLA03G0162500, ORGLA03G0162600, ORGLA03G0162700, ORGLA03G0162800, ORGLA03G0162900, ORGLA03G0163100, ORGLA03G0163200,
ORGLA03G0163300, ORGLA03G0163400, ORGLA03G0163900, ORGLA03G0164000, ORGLA03G0164200, ORGLA03G0165000, ORGLA03G0165100, ORGLA03G0165200, ORGLA03G0165300, ORGLA03G0165400, ORGLA03G0165500, ORGLA03G0165600, ORGLA03G0165700, ORGLA03G0165800, ORGLA03G0165900, ORGLA03G0166100, ORGLA03G0166400, ORGLA03G0166500, ORGLA03G0166600, ORGLA03G0166900, ORGLA03G0167200, ORGLA03G0167300, ORGLA03G0167400, ORGLA03G0167600, ORGLA03G0168100,
ORGLA03G0168400, ORGLA03G0168600, ORGLA03G0169200, ORGLA03G0169400, ORGLA03G0169600, ORGLA03G0170000, ORGLA03G0170100, ORGLA03G0170200, ORGLA03G0170300, ORGLA03G0170400, ORGLA03G0170500, ORGLA03G0170600, ORGLA03G0170700, ORGLA03G0170800, ORGLA03G0171000, ORGLA03G0171300, ORGLA03G0171500, ORGLA03G0171600, ORGLA03G0172400, ORGLA03G0172500, ORGLA03G0172600, ORGLA03G0172700, ORGLA03G0172800, ORGLA03G0172900, ORGLA03G0173000,
ORGLA03G0173100, ORGLA03G0173400, ORGLA03G0174400, ORGLA03G0174500, ORGLA03G0174600, ORGLA03G0174700, ORGLA03G0174800, ORGLA03G0175000, ORGLA03G0175100, ORGLA03G0175200, ORGLA03G0175300, ORGLA03G0175600, ORGLA03G0176000, ORGLA03G0176900, ORGLA03G0177100, ORGLA03G0177200, ORGLA03G0177300, ORGLA03G0177400, ORGLA03G0177500, ORGLA03G0177800, ORGLA03G0177900, ORGLA03G0178300, ORGLA03G0178700, ORGLA03G0178800, ORGLA03G0179000,
ORGLA03G0179400, ORGLA03G0179500, ORGLA03G0180000, ORGLA03G0180100, ORGLA03G0180600, ORGLA03G0180800, ORGLA03G0180900, ORGLA03G0181100, ORGLA03G0181300, ORGLA03G0181400, ORGLA03G0181500, ORGLA03G0181600, ORGLA03G0181700, ORGLA03G0182200, ORGLA03G0182600, ORGLA03G0183000, ORGLA03G0183200, ORGLA03G0183300, ORGLA03G0183400, ORGLA03G0183800, ORGLA03G0183900, ORGLA03G0184800, ORGLA03G0184900, ORGLA03G0185000, ORGLA03G0185200,
ORGLA03G0185400, ORGLA03G0186100, ORGLA03G0186600, ORGLA03G0186800, ORGLA03G0187000, ORGLA03G0187300, ORGLA03G0187400, ORGLA03G0187600, ORGLA03G0188200, ORGLA03G0188600, ORGLA03G0189300, ORGLA03G0189800, ORGLA03G0189900, ORGLA03G0190000, ORGLA03G0190500, ORGLA03G0190800, ORGLA03G0191000, ORGLA03G0191200, ORGLA03G0191600, ORGLA03G0191700, ORGLA03G0191800, ORGLA03G0192000, ORGLA03G0192400, ORGLA03G0192500, ORGLA03G0193600,
ORGLA03G0193700, ORGLA03G0193800, ORGLA03G0194300, ORGLA03G0194500, ORGLA03G0194600, ORGLA03G0194700, ORGLA03G0194900, ORGLA03G0195000, ORGLA03G0195500, ORGLA03G0196100, ORGLA03G0196200, ORGLA03G0196600, ORGLA03G0196800, ORGLA03G0196900, ORGLA03G0197100, ORGLA03G0197200, ORGLA03G0197300, ORGLA03G0197700, ORGLA03G0197800, ORGLA03G0197900, ORGLA03G0198800, ORGLA03G0198900, ORGLA03G0199000, ORGLA03G0199200, ORGLA03G0199600,
ORGLA03G0199700, ORGLA03G0199800, ORGLA03G0199900, ORGLA03G0200000, ORGLA03G0200400, ORGLA03G0200600, ORGLA03G0200800, ORGLA03G0200900, ORGLA03G0201000, ORGLA03G0201100, ORGLA03G0201300, ORGLA03G0201600, ORGLA03G0201700, ORGLA03G0202000, ORGLA03G0202100, ORGLA03G0202300, ORGLA03G0202400, ORGLA03G0202500, ORGLA03G0202600, ORGLA03G0203200, ORGLA03G0203500, ORGLA03G0203700, ORGLA03G0203800, ORGLA03G0203900, ORGLA03G0204100,
ORGLA03G0205200, ORGLA03G0205300, ORGLA03G0205400, ORGLA03G0205700, ORGLA03G0206000, ORGLA03G0206100, ORGLA03G0206900, ORGLA03G0207200, ORGLA03G0207300, ORGLA03G0207600, ORGLA03G0207700, ORGLA03G0207800, ORGLA03G0208400, ORGLA03G0208600, ORGLA03G0208800, ORGLA03G0209100, ORGLA03G0209200, ORGLA03G0209500, ORGLA03G0209800, ORGLA03G0210700, ORGLA03G0210900, ORGLA03G0211400, ORGLA03G0211700, ORGLA03G0211900, ORGLA03G0212000,
ORGLA03G0212200, ORGLA03G0212500, ORGLA03G0212700, ORGLA03G0212800, ORGLA03G0212900, ORGLA03G0213200, ORGLA03G0213700, ORGLA03G0213800, ORGLA03G0214500, ORGLA03G0214600, ORGLA03G0214900, ORGLA03G0216800, ORGLA03G0216900, ORGLA03G0217300, ORGLA03G0217600, ORGLA03G0217700, ORGLA03G0217800, ORGLA03G0217900, ORGLA03G0218100, ORGLA03G0218600, ORGLA03G0219200, ORGLA03G0219400, ORGLA03G0220100, ORGLA03G0220200, ORGLA03G0220600,
ORGLA03G0220700, ORGLA03G0220900, ORGLA03G0221400, ORGLA03G0222700, ORGLA03G0223200, ORGLA03G0223400, ORGLA03G0223500, ORGLA03G0223700, ORGLA03G0224100, ORGLA03G0224400, ORGLA03G0224700, ORGLA03G0224800, ORGLA03G0224900, ORGLA03G0225100, ORGLA03G0225500, ORGLA03G0225600, ORGLA03G0225700, ORGLA03G0225900, ORGLA03G0226000, ORGLA03G0226300, ORGLA03G0226600, ORGLA03G0227100, ORGLA03G0227400, ORGLA03G0227600, ORGLA03G0227800,
ORGLA03G0227900, ORGLA03G0228000, ORGLA03G0228200, ORGLA03G0228300, ORGLA03G0228400, ORGLA03G0228700, ORGLA03G0228800, ORGLA03G0228900, ORGLA03G0229100, ORGLA03G0229200, ORGLA03G0229300, ORGLA03G0229400, ORGLA03G0229500, ORGLA03G0230600, ORGLA03G0231200, ORGLA03G0231500, ORGLA03G0232100, ORGLA03G0232200, ORGLA03G0232300, ORGLA03G0232700, ORGLA03G0233500, ORGLA03G0233700, ORGLA03G0234000, ORGLA03G0234200, ORGLA03G0234300,
ORGLA03G0234600, ORGLA03G0235700, ORGLA03G0235900, ORGLA03G0236300, ORGLA03G0236700, ORGLA03G0237400, ORGLA03G0237800, ORGLA03G0238000, ORGLA03G0238200, ORGLA03G0238400, ORGLA03G0238500, ORGLA03G0239200, ORGLA03G0239400, ORGLA03G0239700, ORGLA03G0239900, ORGLA03G0240000, ORGLA03G0240100, ORGLA03G0240200, ORGLA03G0240500, ORGLA03G0240600, ORGLA03G0240800, ORGLA03G0241000, ORGLA03G0241700, ORGLA03G0241900, ORGLA03G0242100,
ORGLA03G0242300, ORGLA03G0242700, ORGLA03G0243000, ORGLA03G0243800, ORGLA03G0244200, ORGLA03G0244400, ORGLA03G0245200, ORGLA03G0245400, ORGLA03G0245500, ORGLA03G0245700, ORGLA03G0246000, ORGLA03G0246100, ORGLA03G0246300, ORGLA03G0246700, ORGLA03G0247100, ORGLA03G0247200, ORGLA03G0247300, ORGLA03G0247500, ORGLA03G0247900, ORGLA03G0248000, ORGLA03G0248100, ORGLA03G0248200, ORGLA03G0249100, ORGLA03G0249400, ORGLA03G0249700,
ORGLA03G0249800, ORGLA03G0250000, ORGLA03G0250100, ORGLA03G0250700, ORGLA03G0251000, ORGLA03G0251500, ORGLA03G0251800, ORGLA03G0252000, ORGLA03G0252500, ORGLA03G0252800, ORGLA03G0253100, ORGLA03G0253300, ORGLA03G0253600, ORGLA03G0253700, ORGLA03G0253800, ORGLA03G0254000, ORGLA03G0254300, ORGLA03G0254500, ORGLA03G0254600, ORGLA03G0254800, ORGLA03G0255700, ORGLA03G0255900, ORGLA03G0256300, ORGLA03G0256600, ORGLA03G0256700,
ORGLA03G0256900, ORGLA03G0257200, ORGLA03G0257400, ORGLA03G0258200, ORGLA03G0258300, ORGLA03G0258400, ORGLA03G0258600, ORGLA03G0258700, ORGLA03G0258900, ORGLA03G0259000, ORGLA03G0259100, ORGLA03G0259500, ORGLA03G0259600, ORGLA03G0259700, ORGLA03G0259800, ORGLA03G0260200, ORGLA03G0260400, ORGLA03G0260800, ORGLA03G0261000, ORGLA03G0261100, ORGLA03G0261200, ORGLA03G0261300, ORGLA03G0261400, ORGLA03G0261500, ORGLA03G0261600,
ORGLA03G0262200, ORGLA03G0262400, ORGLA03G0262800, ORGLA03G0263100, ORGLA03G0263200, ORGLA03G0263400, ORGLA03G0263500, ORGLA03G0264000, ORGLA03G0264100, ORGLA03G0264200, ORGLA03G0264400, ORGLA03G0264500, ORGLA03G0264800, ORGLA03G0265000, ORGLA03G0265200, ORGLA03G0265300, ORGLA03G0265500, ORGLA03G0265900, ORGLA03G0266200, ORGLA03G0266400, ORGLA03G0266700, ORGLA03G0266900, ORGLA03G0267400, ORGLA03G0267600, ORGLA03G0267800,
ORGLA03G0267900, ORGLA03G0268000, ORGLA03G0268100, ORGLA03G0268200, ORGLA03G0268300, ORGLA03G0268400, ORGLA03G0268600, ORGLA03G0268700, ORGLA03G0268900, ORGLA03G0269100, ORGLA03G0269200, ORGLA03G0269500, ORGLA03G0269800, ORGLA03G0270000, ORGLA03G0270100, ORGLA03G0270700, ORGLA03G0270900, ORGLA03G0271100, ORGLA03G0271400, ORGLA03G0272100, ORGLA03G0272200, ORGLA03G0272300, ORGLA03G0272600, ORGLA03G0272800, ORGLA03G0272900,
ORGLA03G0273700, ORGLA03G0274000, ORGLA03G0274300, ORGLA03G0274400, ORGLA03G0274600, ORGLA03G0274700, ORGLA03G0274800, ORGLA03G0274900, ORGLA03G0275100, ORGLA03G0275200, ORGLA03G0275400, ORGLA03G0275700, ORGLA03G0276100, ORGLA03G0276200, ORGLA03G0276300, ORGLA03G0276600, ORGLA03G0276900, ORGLA03G0277000, ORGLA03G0277100, ORGLA03G0277200, ORGLA03G0277600, ORGLA03G0277700, ORGLA03G0277800, ORGLA03G0278000, ORGLA03G0278300,
ORGLA03G0279100, ORGLA03G0279300, ORGLA03G0279500, ORGLA03G0279800, ORGLA03G0279900, ORGLA03G0280000, ORGLA03G0280300, ORGLA03G0280400, ORGLA03G0281000, ORGLA03G0281200, ORGLA03G0281300, ORGLA03G0281800, ORGLA03G0281900, ORGLA03G0282100, ORGLA03G0282500, ORGLA03G0282800, ORGLA03G0283100, ORGLA03G0283300, ORGLA03G0283500, ORGLA03G0283800, ORGLA03G0283900, ORGLA03G0284400, ORGLA03G0284600, ORGLA03G0284700, ORGLA03G0284900,
ORGLA03G0285100, ORGLA03G0285200, ORGLA03G0285300, ORGLA03G0285700, ORGLA03G0285800, ORGLA03G0286000, ORGLA03G0286200, ORGLA03G0286300, ORGLA03G0286400, ORGLA03G0287000, ORGLA03G0287300, ORGLA03G0287400, ORGLA03G0287600, ORGLA03G0287700, ORGLA03G0287900, ORGLA03G0288000, ORGLA03G0288300, ORGLA03G0288500, ORGLA03G0288800, ORGLA03G0289600, ORGLA03G0289800, ORGLA03G0290200, ORGLA03G0290300, ORGLA03G0290400, ORGLA03G0290700,
ORGLA03G0290800, ORGLA03G0291500, ORGLA03G0291600, ORGLA03G0291700, ORGLA03G0291800, ORGLA03G0292100, ORGLA03G0292200, ORGLA03G0292300, ORGLA03G0292500, ORGLA03G0292900, ORGLA03G0293000, ORGLA03G0293100, ORGLA03G0293300, ORGLA03G0293400, ORGLA03G0293500, ORGLA03G0293700, ORGLA03G0293900, ORGLA03G0294300, ORGLA03G0294500, ORGLA03G0294600, ORGLA03G0294800, ORGLA03G0295100, ORGLA03G0295300, ORGLA03G0295700, ORGLA03G0295900,
ORGLA03G0296000, ORGLA03G0296200, ORGLA03G0296700, ORGLA03G0296800, ORGLA03G0297000, ORGLA03G0297100, ORGLA03G0297200, ORGLA03G0297400, ORGLA03G0297700, ORGLA03G0298200, ORGLA03G0298300, ORGLA03G0298500, ORGLA03G0298700, ORGLA03G0299100, ORGLA03G0299600, ORGLA03G0299700, ORGLA03G0300000, ORGLA03G0300200, ORGLA03G0300300, ORGLA03G0301200, ORGLA03G0301500, ORGLA03G0301600, ORGLA03G0301700, ORGLA03G0301800, ORGLA03G0301900,
ORGLA03G0302000, ORGLA03G0302100, ORGLA03G0302200, ORGLA03G0302400, ORGLA03G0302900, ORGLA03G0303000, ORGLA03G0303300, ORGLA03G0303400, ORGLA03G0303500, ORGLA03G0303600, ORGLA03G0303800, ORGLA03G0304300, ORGLA03G0304400, ORGLA03G0304900, ORGLA03G0305000, ORGLA03G0305400, ORGLA03G0305600, ORGLA03G0305700, ORGLA03G0305800, ORGLA03G0305900, ORGLA03G0306000, ORGLA03G0306200, ORGLA03G0306400, ORGLA03G0306500, ORGLA03G0306800,
ORGLA03G0306900, ORGLA03G0307000, ORGLA03G0307100, ORGLA03G0307400, ORGLA03G0307500, ORGLA03G0307600, ORGLA03G0307700, ORGLA03G0307800, ORGLA03G0308000, ORGLA03G0308100, ORGLA03G0308200, ORGLA03G0308600, ORGLA03G0308800, ORGLA03G0309200, ORGLA03G0309300, ORGLA03G0309500, ORGLA03G0309700, ORGLA03G0309900, ORGLA03G0310000, ORGLA03G0310100, ORGLA03G0310200, ORGLA03G0310400, ORGLA03G0310600, ORGLA03G0310700, ORGLA03G0310900,
ORGLA03G0311700, ORGLA03G0311800, ORGLA03G0312100, ORGLA03G0312200, ORGLA03G0312300, ORGLA03G0312400, ORGLA03G0312500, ORGLA03G0312700, ORGLA03G0313000, ORGLA03G0313100, ORGLA03G0313200, ORGLA03G0313300, ORGLA03G0313500, ORGLA03G0313600, ORGLA03G0313700, ORGLA03G0313900, ORGLA03G0314200, ORGLA03G0314400, ORGLA03G0314700, ORGLA03G0314900, ORGLA03G0315600, ORGLA03G0315700, ORGLA03G0316000, ORGLA03G0316200, ORGLA03G0316400,
ORGLA03G0316500, ORGLA03G0317100, ORGLA03G0317300, ORGLA03G0317400, ORGLA03G0317600, ORGLA03G0318300, ORGLA03G0318500, ORGLA03G0318600, ORGLA03G0318700, ORGLA03G0319000, ORGLA03G0319200, ORGLA03G0319300, ORGLA03G0319400, ORGLA03G0319500, ORGLA03G0319900, ORGLA03G0320000, ORGLA03G0320100, ORGLA03G0320400, ORGLA03G0320500, ORGLA03G0320600, ORGLA03G0320700, ORGLA03G0320900, ORGLA03G0321000, ORGLA03G0321200, ORGLA03G0321300,
ORGLA03G0321500, ORGLA03G0321600, ORGLA03G0321700, ORGLA03G0322000, ORGLA03G0322400, ORGLA03G0322500, ORGLA03G0322800, ORGLA03G0323000, ORGLA03G0323500, ORGLA03G0323600, ORGLA03G0323700, ORGLA03G0324100, ORGLA03G0324400, ORGLA03G0324500, ORGLA03G0324600, ORGLA03G0325000, ORGLA03G0325100, ORGLA03G0325500, ORGLA03G0325600, ORGLA03G0325800, ORGLA03G0325900, ORGLA03G0326700, ORGLA03G0327400, ORGLA03G0327600, ORGLA03G0327800,
ORGLA03G0327900, ORGLA03G0328000, ORGLA03G0328100, ORGLA03G0328200, ORGLA03G0328300, ORGLA03G0328400, ORGLA03G0328700, ORGLA03G0328900, ORGLA03G0329100, ORGLA03G0329200, ORGLA03G0329300, ORGLA03G0329500, ORGLA03G0329900, ORGLA03G0330000, ORGLA03G0330100, ORGLA03G0330700, ORGLA03G0330900, ORGLA03G0331100, ORGLA03G0331200, ORGLA03G0331400, ORGLA03G0331700, ORGLA03G0332100, ORGLA03G0332200, ORGLA03G0332400, ORGLA03G0332500,
ORGLA03G0332600, ORGLA03G0333200, ORGLA03G0333400, ORGLA03G0333500, ORGLA03G0333600, ORGLA03G0333700, ORGLA03G0333800, ORGLA03G0334100, ORGLA03G0334300, ORGLA03G0334400, ORGLA03G0334500, ORGLA03G0334600, ORGLA03G0334800, ORGLA03G0335000, ORGLA03G0335100, ORGLA03G0335200, ORGLA03G0335400, ORGLA03G0335500, ORGLA03G0335700, ORGLA03G0335900, ORGLA03G0336300, ORGLA03G0336400, ORGLA03G0336500, ORGLA03G0336600, ORGLA03G0337100,
ORGLA03G0337200, ORGLA03G0337300, ORGLA03G0337500, ORGLA03G0337700, ORGLA03G0337900, ORGLA03G0338100, ORGLA03G0338200, ORGLA03G0338400, ORGLA03G0338900, ORGLA03G0339000, ORGLA03G0339200, ORGLA03G0339300, ORGLA03G0339500, ORGLA03G0339600, ORGLA03G0339700, ORGLA03G0339800, ORGLA03G0340100, ORGLA03G0340200, ORGLA03G0340600, ORGLA03G0340800, ORGLA03G0341400, ORGLA03G0341900, ORGLA03G0342200, ORGLA03G0342300, ORGLA03G0342500,
ORGLA03G0342600, ORGLA03G0342700, ORGLA03G0342900, ORGLA03G0343000, ORGLA03G0343100, ORGLA03G0343200, ORGLA03G0343400, ORGLA03G0343500, ORGLA03G0343600, ORGLA03G0343700, ORGLA03G0343800, ORGLA03G0343900, ORGLA03G0344100, ORGLA03G0344200, ORGLA03G0344300, ORGLA03G0344500, ORGLA03G0344700, ORGLA03G0344800, ORGLA03G0344900, ORGLA03G0345000, ORGLA03G0345100, ORGLA03G0345200, ORGLA03G0345400, ORGLA03G0345600, ORGLA03G0345700,
ORGLA03G0345900, ORGLA03G0346000, ORGLA03G0346100, ORGLA03G0346300, ORGLA03G0346400, ORGLA03G0346500, ORGLA03G0346600, ORGLA03G0346900, ORGLA03G0347000, ORGLA03G0347600, ORGLA03G0347700, ORGLA03G0347900, ORGLA03G0348000, ORGLA03G0348200, ORGLA03G0348300, ORGLA03G0348400, ORGLA03G0348500, ORGLA03G0348800, ORGLA03G0348900, ORGLA03G0349000, ORGLA03G0349100, ORGLA03G0349200, ORGLA03G0349400, ORGLA03G0349600, ORGLA03G0349700,
ORGLA03G0349800, ORGLA03G0350200, ORGLA03G0350300, ORGLA03G0350400, ORGLA03G0350500, ORGLA03G0350800, ORGLA03G0350900, ORGLA03G0351000, ORGLA03G0351100, ORGLA03G0351200, ORGLA03G0351500, ORGLA03G0351700, ORGLA03G0351800, ORGLA03G0352000, ORGLA03G0352200, ORGLA03G0352500, ORGLA03G0352800, ORGLA03G0353800, ORGLA03G0353900, ORGLA03G0354300, ORGLA03G0354400, ORGLA03G0354500, ORGLA03G0354700, ORGLA03G0355100, ORGLA03G0355200,
ORGLA03G0355300, ORGLA03G0355500, ORGLA03G0355700, ORGLA03G0355800, ORGLA03G0356000, ORGLA03G0356100, ORGLA03G0356200, ORGLA03G0356300, ORGLA03G0356400, ORGLA03G0356500, ORGLA03G0356700, ORGLA03G0356800, ORGLA03G0356900, ORGLA03G0357000, ORGLA03G0357200, ORGLA03G0357800, ORGLA03G0357900, ORGLA03G0358000, ORGLA03G0358100, ORGLA03G0358400, ORGLA03G0358500, ORGLA03G0358700, ORGLA03G0358800, ORGLA03G0358900, ORGLA03G0359000,
ORGLA03G0359300, ORGLA03G0359600, ORGLA03G0359700, ORGLA03G0359800, ORGLA03G0359900, ORGLA03G0360000, ORGLA03G0360100, ORGLA03G0360200, ORGLA03G0360300, ORGLA03G0360600, ORGLA03G0360800, ORGLA03G0360900, ORGLA03G0361200, ORGLA03G0361300, ORGLA03G0361400, ORGLA03G0361500, ORGLA03G0361600, ORGLA03G0362000, ORGLA03G0362300, ORGLA03G0362900, ORGLA03G0363000, ORGLA03G0363100, ORGLA03G0363200, ORGLA03G0363300, ORGLA03G0363800,
ORGLA03G0364100, ORGLA03G0364500, ORGLA03G0364700, ORGLA03G0364800, ORGLA03G0364900, ORGLA03G0365400, ORGLA03G0365600, ORGLA03G0365700, ORGLA03G0365800, ORGLA03G0365900, ORGLA03G0366000, ORGLA03G0366100, ORGLA03G0366200, ORGLA03G0366300, ORGLA03G0366400, ORGLA03G0366500, ORGLA03G0366700, ORGLA03G0367000, ORGLA03G0367100, ORGLA03G0367300, ORGLA03G0367700, ORGLA03G0367800, ORGLA03G0368100, ORGLA03G0368400, ORGLA03G0368700,
ORGLA03G0368900, ORGLA03G0369100, ORGLA03G0369500, ORGLA03G0369700, ORGLA03G0370000, ORGLA03G0370200, ORGLA03G0370300, ORGLA03G0370400, ORGLA03G0370800, ORGLA03G0370900, ORGLA03G0371200, ORGLA03G0371300, ORGLA03G0371600, ORGLA03G0371700, ORGLA03G0371800, ORGLA03G0372200, ORGLA03G0372300, ORGLA03G0372400, ORGLA03G0372700, ORGLA03G0372800, ORGLA03G0373400, ORGLA03G0373600, ORGLA03G0374000, ORGLA03G0374300, ORGLA03G0374400

Regulon: ORGLA05G0187500 targets
